Siroheme biosynthesis in Bilophila wadsworthia 3_1_6

Class: Porphyrin-containing compound metabolism. Proteins placed by automatic annotation (unreviewed entries).

Sub-pathway: sirohydrochlorin from precorrin-2
Step 1 of 1: precorrin-2 dehydrogenase (EC 1.3.1.76). Genes: HMPREF0179_01632 (E5Y619)
  precorrin-2 + NAD(+) = sirohydrochlorin + NADH + 2 H(+) [RHEA:15613]

Not placed at a step:
Other members. Genes: HMPREF0179_01138 (E5Y4M6)
